IMP biosynthesis via de novo pathway in Thermogutta terrifontis

Class: Purine metabolism. Proteins placed by automatic annotation (unreviewed entries).

Sub-pathway: IMP from 5-formamido-1-(5-phospho-D-ribosyl)imidazole-4-carboxamide
Step 1 of 1: IMP cyclohydrolase (EC 3.5.4.10); phosphoribosylaminoimidazolecarboxamide formyltransferase (EC 2.1.2.3). Genes: purH (THTE_0115, A0A286R9W6)
  IMP + H2O = 5-formamido-1-(5-phospho-D-ribosyl)imidazole-4-carboxamide [RHEA:18445]
  (6R)-10-formyltetrahydrofolate + 5-amino-1-(5-phospho-beta-D-ribosyl)imidazole-4-carboxamide = 5-formamido-1-(5-phospho-D-ribosyl)imidazole-4-carboxamide + (6S)-5,6,7,8-tetrahydrofolate [RHEA:22192]

Sub-pathway: N(1)-(5-phospho-D-ribosyl)glycinamide from 5-phospho-alpha-D-ribose 1-diphosphate
Step 1 of 2: amidophosphoribosyltransferase (EC 2.4.2.14). Genes: purF (THTE_0932, A0A286RC47)
  5-phospho-beta-D-ribosylamine + L-glutamate + diphosphate = 5-phospho-alpha-D-ribose 1-diphosphate + L-glutamine + H2O [RHEA:14905]
Step 2 of 2: phosphoribosylamine--glycine ligase (EC 6.3.4.13). Genes: purD (THTE_1159, A0A286RCS4)
  5-phospho-beta-D-ribosylamine + glycine + ATP = N(1)-(5-phospho-beta-D-ribosyl)glycinamide + ADP + phosphate + H(+) [RHEA:17453]

Sub-pathway: N(2)-formyl-N(1)-(5-phospho-D-ribosyl)glycinamide from N(1)-(5-phospho-D-ribosyl)glycinamide (10-formyl THF route)
Step 1 of 1: phosphoribosylglycinamide formyltransferase 1 (EC 2.1.2.2). Genes: purN (THTE_1798, A0A286REL9)
  N(1)-(5-phospho-beta-D-ribosyl)glycinamide + (6R)-10-formyltetrahydrofolate = N(2)-formyl-N(1)-(5-phospho-beta-D-ribosyl)glycinamide + (6S)-5,6,7,8-tetrahydrofolate + H(+) [RHEA:15053]

Sub-pathway: 5-amino-1-(5-phospho-D-ribosyl)imidazole from N(2)-formyl-N(1)-(5-phospho-D-ribosyl)glycinamide
Step 1 of 2: phosphoribosylformylglycinamidine synthase (EC 6.3.5.3). Genes: purL (THTE_0187, A0A286RA09)
  N(2)-formyl-N(1)-(5-phospho-beta-D-ribosyl)glycinamide + L-glutamine + ATP + H2O = 2-formamido-N(1)-(5-O-phospho-beta-D-ribosyl)acetamidine + L-glutamate + ADP + phosphate + H(+) [RHEA:17129]
Step 2 of 2: phosphoribosylformylglycinamidine cyclo-ligase (EC 6.3.3.1). Genes: purM (THTE_2949, A0A286RHU9)
  2-formamido-N(1)-(5-O-phospho-beta-D-ribosyl)acetamidine + ATP = 5-amino-1-(5-phospho-beta-D-ribosyl)imidazole + ADP + phosphate + H(+) [RHEA:23032]

Sub-pathway: 5-amino-1-(5-phospho-D-ribosyl)imidazole-4-carboxylate from 5-amino-1-(5-phospho-D-ribosyl)imidazole (N5-CAIR route)
Step 2 of 2: 5-(carboxyamino)imidazole ribonucleotide mutase (EC 5.4.99.18). Genes: purE (THTE_2141, A0A286RFL0)
  5-carboxyamino-1-(5-phospho-D-ribosyl)imidazole + H(+) = 5-amino-1-(5-phospho-D-ribosyl)imidazole-4-carboxylate [RHEA:13193]

Sub-pathway: 5-amino-1-(5-phospho-D-ribosyl)imidazole-4-carboxamide from 5-amino-1-(5-phospho-D-ribosyl)imidazole-4-carboxylate
Step 1 of 2: phosphoribosylaminoimidazolesuccinocarboxamide synthase (EC 6.3.2.6). Genes: purC (THTE_3719, A0A286RK39)
  5-amino-1-(5-phospho-D-ribosyl)imidazole-4-carboxylate + L-aspartate + ATP = (2S)-2-[5-amino-1-(5-phospho-beta-D-ribosyl)imidazole-4-carboxamido]succinate + ADP + phosphate + 2 H(+) [RHEA:22628]
Step 2 of 2: adenylosuccinate lyase (EC 4.3.2.2). Genes: THTE_1692 (A0A286REA0)
  N(6)-(1,2-dicarboxyethyl)-AMP = fumarate + AMP [RHEA:16853]
  (2S)-2-[5-amino-1-(5-phospho-beta-D-ribosyl)imidazole-4-carboxamido]succinate = 5-amino-1-(5-phospho-beta-D-ribosyl)imidazole-4-carboxamide + fumarate [RHEA:23920]
